Phosphatidylserine biosynthesis in Cynoglossus semilaevis

Class: Phospholipid metabolism. Proteins placed by automatic annotation (unreviewed entries).

Member: L-serine-phosphatidylethanolamine phosphatidyltransferase (EC 2.7.8.29). Genes: ENSCSEG00000004423.1 (A0A3P8UUI3)
  a 1,2-diacyl-sn-glycero-3-phosphoethanolamine + L-serine = a 1,2-diacyl-sn-glycero-3-phospho-L-serine + ethanolamine [RHEA:27606]
Member: L-serine-phosphatidylethanolamine phosphatidyltransferase (EC 2.7.8.29). Genes: ENSCSEG00000002299.1 (A0A3P8UNS5)
  a 1,2-diacyl-sn-glycero-3-phosphoethanolamine + L-serine = a 1,2-diacyl-sn-glycero-3-phospho-L-serine + ethanolamine [RHEA:27606]
  1-hexadecanoyl-2-(9Z-octadecenoyl)-sn-glycero-3-phosphoethanolamine + L-serine = 1-hexadecanoyl-2-(9Z-octadecenoyl)-sn-glycero-3-phospho-L-serine + ethanolamine [RHEA:41484]
  1-(1Z-octadecenyl)-2-(9Z-octadecenoyl)-sn-glycero-3-phosphoethanolamine + L-serine = 1-(1Z-octadecenyl)-2-(9Z-octadecenoyl)-sn-glycero-3-phospho-L-serine + ethanolamine [RHEA:41600]
  1-octadecanoyl-2-(5Z,8Z,11Z,14Z)-eicosatetraenoyl-sn-glycero-3-phosphoethanolamine + L-serine = 1-octadecanoyl-2-(5Z,8Z,11Z,14Z)-eicosatetraenoyl-sn-glycero-3-phosphoserine + ethanolamine [RHEA:41500]
  1-octadecanoyl-2-(9Z-octadecenoyl)-sn-glycero-3-phosphoethanolamine + L-serine = 1-octadecanoyl-2-(9Z-octadecenoyl)-sn-glycero-3-phospho-L-serine + ethanolamine [RHEA:40795]
  1-hexadecanoyl-2-(4Z,7Z,10Z,13Z,16Z,19Z-docosahexaenoyl)-sn-glycero-3-phosphoethanolamine + L-serine = 1-hexadecanoyl-2-(4Z,7Z,10Z,13Z,16Z,19Z-docosahexaenoyl)-sn-glycero-3-phosphoserine + ethanolamine [RHEA:41488]
  1-(1Z-octadecenyl)-2-(4Z,7Z,10Z,13Z,16Z,19Z-docosahexaenoyl)-sn-glycero-3-phosphoethanolamine + L-serine = 1-(1Z-octadecenyl)-2-(4Z,7Z,10Z,13Z,16Z,19Z-docosahexaenoyl)-sn-glycero-3-phospho-L-serine + ethanolamine [RHEA:41496]
  1-octadecanoyl-2-(4Z,7Z,10Z,13Z,16Z,19Z-docosahexaenoyl)-sn-glycero-3-phosphoethanolamine + L-serine = 1-octadecanoyl-2-(4Z,7Z,10Z,13Z,16Z,19Z-docosahexaenoyl)-sn-glycero-3-phosphoserine + ethanolamine [RHEA:41492]
  1-(1Z-octadecenyl)-2-(5Z,8Z,11Z,14Z- eicosatetraenoyl)-sn-glycero-3-phosphoethanolamine + L-serine = 1-(1Z-octadecenyl)-2-(5Z,8Z,11Z,14Z-eicosatetraenoyl)-sn-glycero-3-phospho-L-serine + ethanolamine [RHEA:41604]
